One subsystem of 2490854.3 (emmamglass/ProbioticsAndWomensHealth), a genome-scale metabolic model of Prevotella koreensis: 14 reactions and 8 genes.
The model file names no subsystems; reactions are grouped by the subsystem or pathway that their identifiers have in BiGG, VMH, KEGG or MetaCyc, so a group may be only a fragment of its pathway.
The model names genes by KEGG entries, such as pit:PIN17_A1822. These are probably homologs, not this organism's own genes.

1. 5-Formyltetrahydrofolate:L-glutamate N-formiminotransferase, EC 2.1.2.5
   L-Glutamate + 5-Formyltetrahydrofolate → N-Formyl-L-glutamate + H+ + Tetrahydrofolate  (cytosol)
   Genes: pit:PIN17_A1822

2. 5,6,7,8-Tetrahydrofolate:Nadp+ Oxidoreductase, EC 1.5.1.3
   Folate + 2 NADPH + 2 H+ ⇌ 2 NADP + Tetrahydrofolate  (cytosol)
   Genes: pru:PRU_1279

3. 5,6,7,8-tetrahydrofolate:NADP+ oxidoreductase, EC 1.5.1.3
   NADP + Tetrahydrofolate ⇌ NADPH + H+ + Dihydrofolate  (cytosol)
   Genes: pru:PRU_1279

4. Dihydrofolate:NAD+ oxidoreductase, EC 1.5.1.3
   NAD + Dihydrofolate ⇌ NADH + H+ + Folate  (cytosol)
   Genes: pru:PRU_1279

5. 5,6,7,8-Tetrahydrofolate:NAD+ oxidoreductase, EC 1.5.1.3
   2 NAD + Tetrahydrofolate ⇌ 2 NADH + 2 H+ + Folate  (cytosol)
   Genes: pru:PRU_1279

6. Dihydrofolate:NADP+ oxidoreductase, EC 1.5.1.3
   NADP + Dihydrofolate ⇌ NADPH + H+ + Folate  (cytosol)
   Genes: pru:PRU_1279

7. 5,6,7,8-Tetrahydrofolate:NAD+ oxidoreductase, EC 1.5.1.3
   NADH + H+ + Dihydrofolate ⇌ NAD + Tetrahydrofolate  (cytosol)
   Genes: pru:PRU_1279

8. 10-Formyltetrahydrofolate:L-methionyl-tRNA N-formyltransferase, EC 2.1.2.9
   L-Methionyl-tRNA + 10-Formyltetrahydrofolate ⇌ N-Formylmethionyl-tRNA + H+ + Tetrahydrofolate  (cytosol)
   Genes: poc:NCTC13071_01923 or thef:E1B22_08265

9. N2-Formyl-N1-(5-phospho-D-ribosyl)glycinamide formyltransferase, EC 2.1.2.2
   2 H+ + Tetrahydrofolate + N-Formyl-GAR ⇌ H2O + 5-10-Methenyltetrahydrofolate + GAR  (cytosol)
   Genes: pit:PIN17_A1124

10. 5-Formiminotetrahydrofolate ammonia-lyase (cyclizing), EC 4.3.1.4
   5-Formiminotetrahydrofolate + 2 H+ ⇌ 5-10-Methenyltetrahydrofolate + NH3  (cytosol)
   Genes: pit:PIN17_A1822

11. Methenyltetrahydrofolate Cyclohydrolase, EC 3.5.4.9
   10-Formyltetrahydrofolate + H+ ⇌ H2O + 5-10-Methenyltetrahydrofolate  (cytosol)
   Genes: pru:PRU_1152

12. Methylenetetrahydrofolate Dehydrogenase (Nadp+), EC 1.5.1.5
   NADPH + 5-10-Methenyltetrahydrofolate ⇌ NADP + 5-10-Methylenetetrahydrofolate  (cytosol)
   Genes: pru:PRU_1152

13. 5-Formyltetrahydrofolate Cyclo-Ligase, EC 6.3.3.2
   ATP + 5-Formyltetrahydrofolate → ADP + Phosphate + 5-10-Methenyltetrahydrofolate  (cytosol)
   Genes: pit:PIN17_A1311

14. RXN-6321, EC 2.1.2.10
   H+ + 5-Formyltetrahydrofolate → H2O + 5-10-Methenyltetrahydrofolate  (cytosol)
   Genes: peo:AS203_07175

Genes: pit:PIN17_A1822, pit:PIN17_A1311, pru:PRU_1279, pru:PRU_1152, peo:AS203_07175, poc:NCTC13071_01923, thef:E1B22_08265, pit:PIN17_A1124

Subsystem: One carbon pool by folate